MapMan bin: Protein modification > lipidation > glycophosphatidylinositol (GPI) anchor addition > GPI pre-assembly > GPI N-acetylglucosamine transferase complex > component PIG-A
Species: Cenchrus purpureus
Database: MapMan bin assignment (PLAZA 5.0)
Identifier: 18.3.4.1.1.1
Parent bin: Protein modification > lipidation > glycophosphatidylinositol (GPI) anchor addition > GPI pre-assembly > GPI N-acetylglucosamine transferase complex

Genes assigned to this bin (5):
- GWHGAORA008136
- GWHGAORA009034
- GWHGAORA047259
- GWHGAORA047271
- GWHGAORA047631
